L-phenylalanine biosynthesis in Hungatella hathewayi WAL-18680

Class: Amino-acid biosynthesis. Proteins placed by automatic annotation (unreviewed entries).

Sub-pathway: phenylpyruvate from prephenate
Step 1 of 1: prephenate dehydratase (EC 4.2.1.51); chorismate mutase (EC 5.4.99.5). Genes: HMPREF9473_00459 (G5IAB9)
  prephenate + H(+) = 3-phenylpyruvate + CO2 + H2O [RHEA:21648]
  chorismate = prephenate [RHEA:13897]
